Protein lipoylation via endogenous pathway in Adineta ricciae

Class: Protein modification. Proteins placed by automatic annotation (unreviewed entries).

Sub-pathway: protein N(6)-(lipoyl)lysine from octanoyl-[acyl-carrier-protein]
Step 1 of 2: lipoyl(octanoyl) transferase (EC 2.3.1.181). Genes: XAT740_LOCUS2877 (A0A813SRW5), XAT740_LOCUS14363 (A0A814IMA3)
  octanoyl-[ACP] + L-lysyl-[protein] = N(6)-octanoyl-L-lysyl-[protein] + holo-[ACP] + H(+) [RHEA:17665]
Step 2 of 2: lipoyl synthase (EC 2.8.1.8). Genes: XAT740_LOCUS11499 (A0A814EEA9), XAT740_LOCUS19443 (A0A814QNU2)
  [[Fe-S] cluster scaffold protein carrying a second [4Fe-4S](2+) cluster] + N(6)-octanoyl-L-lysyl-[protein] + 2 oxidized [2Fe-2S]-[ferredoxin] + 2 S-adenosyl-L-methionine + 4 H(+) = [[Fe-S] cluster scaffold protein] + N(6)-[(R)-dihydrolipoyl]-L-lysyl-[protein] + 4 Fe(3+) + 2 hydrogen sulfide + 2 5'-deoxyadenosine + 2 L-methionine + 2 reduced [2Fe-2S]-[ferredoxin] [RHEA:16585]
